EMBL GEMs Kibdelosporangium aridum DSM 43828: Glycine, serine, alanine, and threonine metabolism
Organism: Kibdelosporangium aridum DSM 43828
4 reactions and 4 genes.
The model file names no subsystems; reactions are grouped by the subsystem or pathway that their identifiers have in BiGG, VMH, KEGG or MetaCyc, so a group may be only a fragment of its pathway.

reaction | equation | compartment | EC | gene rule | PMID
GLYATi: Glycine C acetyltransferase  irreversible | L-2-Amino-3-oxobutanoate + Coenzyme A => Acetyl-CoA + Glycine | cytosol | 2.3.1.37 | WP_033389127.1 | -
HSDx | L-Homoserine + Nicotinamide adenine dinucleotide <=> L-Aspartate 4-semialdehyde + H+ + Nicotinamide adenine dinucleotide - reduced | cytosol | 1.1.1.3 | WP_033381743.1 | -
THRA2i: L-allo-Threonine Aldolase | L-Allo-threonine => Acetaldehyde + Glycine | cytosol | 4.1.2.5 | WP_084427791.1 or WP_084428154.1 | -
THRAi: Threonine aldolase | L-Threonine => Acetaldehyde + Glycine | cytosol | 4.1.2.5 | WP_084427791.1 or WP_084428154.1 | -

Genes: WP_033389127.1, WP_033381743.1, WP_084427791.1, WP_084428154.1